Organism: Halanaerobium praevalens DSM 2228. Proteins placed by automatic annotation (unreviewed entries).

Other members. Genes: efp (Hprae_0883, E3DRJ6)

Pathway: polypeptide chain elongation (protein biosynthesis) in Halanaerobium praevalens DSM 2228.
